# Arginine and proline metabolism - Planococcus donghaensis
KEGG pathway pdg00330
Organism: Planococcus donghaensis (Prokaryotes > Bacteria > Bacilli > Planococcus)
Projected from a reference pathway through KEGG orthologs, so not all of it need apply to this organism.
Class: Metabolism > Amino acid metabolism

Polyamine biosynthesis, arginine => agmatine => putrescine => spermidine (module M00133, complete in this genome):
(1) L-Arginine => Agmatine. L-Arginine <=> Agmatine + CO2 (R00566, EC 4.1.1.19). Catalysed by arginine decarboxylase: BCM40_05120.
(2) Agmatine => Putrescine. Agmatine + H2O <=> Putrescine + Urea (R01157, EC 3.5.3.11). Catalysed by agmatinase: BCM40_02965.
(3) New starting compound: S-Adenosyl-L-methionine => S-Adenosylmethioninamine. S-Adenosyl-L-methionine + H+ <=> S-Adenosylmethioninamine + CO2 (R00178, EC 4.1.1.50). Catalysed by S-adenosylmethionine decarboxylase: BCM40_09860.
(4) S-Adenosylmethioninamine + Putrescine => Spermidine. S-Adenosylmethioninamine + Putrescine <=> 5'-Methylthioadenosine + Spermidine (R01920, EC 2.5.1.16). Catalysed by spermidine synthase: BCM40_02960.

Proline metabolism (module M00972, complete in this genome):
(1) L-Ornithine <=> L-Glutamate 5-semialdehyde. L-Ornithine + 2-Oxoglutarate <=> L-Glutamate 5-semialdehyde + L-Glutamate (R00667, EC 2.6.1.13). Catalysed by ornithine--oxo-acid transaminase: BCM40_10600.
(2) L-Glutamate 5-semialdehyde <=> (S)-1-Pyrroline-5-carboxylate. L-Glutamate 5-semialdehyde <=> (S)-1-Pyrroline-5-carboxylate + H2O (R03314). Non-enzymatic.
(3) (S)-1-Pyrroline-5-carboxylate <=> L-Proline. L-Proline + NAD+ <=> (S)-1-Pyrroline-5-carboxylate + NADH + H+ (R01248, EC 1.5.1.2). Catalysed by pyrroline-5-carboxylate reductase: BCM40_08630. Alternatively: L-Proline + NADP+ <=> (S)-1-Pyrroline-5-carboxylate + NADPH + H+ (R01251, EC 1.5.1.2). Catalysed by pyrroline-5-carboxylate reductase: BCM40_08630.
(4) L-Proline => (S)-1-Pyrroline-5-carboxylate. L-Proline + Quinone <=> (S)-1-Pyrroline-5-carboxylate + Hydroquinone (R01253, EC 1.5.5.2). Catalysed by proline dehydrogenase: BCM40_07420, BCM40_14520.

Proline biosynthesis, glutamate => proline (module M00015, complete in this genome):
(1) L-Glutamate => L-Glutamyl 5-phosphate. ATP + L-Glutamate <=> ADP + L-Glutamyl 5-phosphate (R00239, EC 2.7.2.11). Catalysed by glutamate 5-kinase: BCM40_00490, BCM40_03620.
(2) L-Glutamyl 5-phosphate => L-Glutamate 5-semialdehyde. L-Glutamate 5-semialdehyde + Orthophosphate + NADP+ <=> L-Glutamyl 5-phosphate + NADPH + H+ (R03313, EC 1.2.1.41). Catalysed by glutamate-5-semialdehyde dehydrogenase: BCM40_00495, BCM40_03625.
(3) L-Glutamate 5-semialdehyde <=> (S)-1-Pyrroline-5-carboxylate. L-Glutamate 5-semialdehyde <=> (S)-1-Pyrroline-5-carboxylate + H2O (R03314). Non-enzymatic.
(4) (S)-1-Pyrroline-5-carboxylate <=> L-Proline. Reaction R01251 (BCM40_08630), as in step 3 of module M00972.

Further reactions:
  N4-Acetylaminobutanal => 4-Acetamidobutanoate. N4-Acetylaminobutanal + NAD+ + H2O <=> 4-Acetamidobutanoate + NADH + H+ (R05050, EC 1.2.1.3). Catalysed by aldehyde dehydrogenase (NAD+): BCM40_04885, BCM40_12040.
  L-Glutamate 5-semialdehyde => L-Glutamate. L-Glutamate 5-semialdehyde + NADP+ + H2O <=> L-Glutamate + NADPH + H+ (R13148, EC 1.2.1.88). Catalysed by 1-pyrroline-5-carboxylate dehydrogenase: BCM40_10605.
  L-Arginine => L-Ornithine. L-Arginine + H2O <=> L-Ornithine + Urea (R00551, EC 3.5.3.1). Catalysed by arginase: BCM40_15225, BCM40_16155.
  N(omega)-Hydroxyarginine => Nitric oxide. 2 N(omega)-Hydroxyarginine + Reduced flavodoxin + 2 Oxygen <=> 2 L-Citrulline + 2 Nitric oxide + Oxidized flavodoxin + 2 H2O (R11713, EC 1.14.14.47). Catalysed by nitric-oxide synthase, bacterial: BCM40_02230.
  4-Guanidinobutanamide => 4-Guanidinobutanoate. 4-Guanidinobutanamide + H2O <=> 4-Guanidinobutanoate + Ammonia (R03180, EC 3.5.1.4). Catalysed by amidase: BCM40_11825.
  L-Arginine => N(omega)-Hydroxyarginine. 2 L-Arginine + 2 Reduced flavodoxin + 2 Oxygen <=> 2 N(omega)-Hydroxyarginine + 2 Oxidized flavodoxin + 2 H2O (R11712, EC 1.14.14.47). Catalysed by nitric-oxide synthase, bacterial: BCM40_02230.
  4-Aminobutyraldehyde => 4-Aminobutanoate. 4-Aminobutyraldehyde + NADP+ + H2O <=> 4-Aminobutanoate + NADPH + H+ (R01986, EC 1.2.1.3). Catalysed by aldehyde dehydrogenase (NAD+): BCM40_04885, BCM40_12040.
  4-Aminobutyraldehyde => 4-Aminobutanoate. 4-Aminobutyraldehyde + NAD+ + H2O <=> 4-Aminobutanoate + NADH + H+ (R02549, EC 1.2.1.3). Catalysed by aldehyde dehydrogenase (NAD+): BCM40_04885, BCM40_12040.
  Putrescine => N-Acetylputrescine. Acetyl-CoA + Putrescine <=> CoA + N-Acetylputrescine (R01154, EC 2.3.1.57). Catalysed by diamine N-acetyltransferase: BCM40_10330.
  L-Glutamate 5-semialdehyde => L-Glutamate. L-Glutamate 5-semialdehyde + NAD+ + H2O <=> L-Glutamate + NADH + H+ (R00245, EC 1.2.1.88). Catalysed by 1-pyrroline-5-carboxylate dehydrogenase: BCM40_10605.
  (S)-1-Pyrroline-5-carboxylate => L-Glutamate. (S)-1-Pyrroline-5-carboxylate + NAD+ + 2 H2O <=> L-Glutamate + NADH + H+ (R00707, EC 1.2.1.88). Catalysed by 1-pyrroline-5-carboxylate dehydrogenase: BCM40_10605.
  L-1-Pyrroline-3-hydroxy-5-carboxylate => Hydroxyproline. Hydroxyproline + NAD+ <=> L-1-Pyrroline-3-hydroxy-5-carboxylate + NADH + H+ (R03291, EC 1.5.1.2). Catalysed by pyrroline-5-carboxylate reductase: BCM40_08630.
  L-1-Pyrroline-3-hydroxy-5-carboxylate => Hydroxyproline. Hydroxyproline + NADP+ <=> L-1-Pyrroline-3-hydroxy-5-carboxylate + NADPH + H+ (R03293, EC 1.5.1.2). Catalysed by pyrroline-5-carboxylate reductase: BCM40_08630.
  L-4-Hydroxyglutamate semialdehyde => L-erythro-4-Hydroxyglutamate. L-erythro-4-Hydroxyglutamate + NADH + H+ <=> L-4-Hydroxyglutamate semialdehyde + NAD+ + H2O (R05051, EC 1.2.1.88). Catalysed by 1-pyrroline-5-carboxylate dehydrogenase: BCM40_10605.
  L-erythro-4-Hydroxyglutamate => (4R)-4-Hydroxy-2-oxoglutarate. L-erythro-4-Hydroxyglutamate + 2-Oxoglutarate <=> (4R)-4-Hydroxy-2-oxoglutarate + L-Glutamate (R05052, EC 2.6.1.1). Catalysed by aspartate aminotransferase: BCM40_06435.
  L-erythro-4-Hydroxyglutamate => (4R)-4-Hydroxy-2-oxoglutarate. D-Aspartate + (4R)-4-Hydroxy-2-oxoglutarate <=> Oxaloacetate + L-erythro-4-Hydroxyglutamate (R05053, EC 2.6.1.21). Catalysed by D-alanine transaminase: BCM40_10230.
  L-1-Pyrroline-3-hydroxy-5-carboxylate => L-erythro-4-Hydroxyglutamate. L-1-Pyrroline-3-hydroxy-5-carboxylate + NAD+ + 2 H2O <=> L-erythro-4-Hydroxyglutamate + NADH + H+ (R04444, EC 1.2.1.88). Catalysed by 1-pyrroline-5-carboxylate dehydrogenase: BCM40_10605.
  L-1-Pyrroline-3-hydroxy-5-carboxylate => L-erythro-4-Hydroxyglutamate. L-1-Pyrroline-3-hydroxy-5-carboxylate + NADP+ + 2 H2O <=> L-erythro-4-Hydroxyglutamate + NADPH + H+ (R04445, EC 1.2.1.88). Catalysed by 1-pyrroline-5-carboxylate dehydrogenase: BCM40_10605.

Modules complete in this genome:
  Polyamine biosynthesis, arginine => agmatine => putrescine => spermidine (M00133)
  Proline biosynthesis, glutamate => proline (M00015)
  Proline degradation, proline => glutamate (M00970)
  Proline metabolism (M00972)
